EMBL GEMs Anaplasma marginale str Florida: Exchange and demand reactions
Organism: Anaplasma marginale str Florida
79 reactions.

Boundary reactions, extracellular space, both ways: H2O; H+; 2-Oxobutanoate; 2-Phosphoglycolate; L-Leucine; L-alanine-D-glutamate-meso-2,6-diaminoheptanedioate; 4-Aminobenzoate; L-Alanine; Chloride; 4-Aminobutanoate; Acetoacetate; Acetaldehyde; Phosphate; Ammonium; 2-Oxoglutarate; L-Malate; L-Asparagine; D-Alanine; Glycine; L-Serine; L-Threonine; L-Arginine; Cys-Gly; N-Acetyl-D-glucosamine(anhydrous)N-Acetylmuramic acid; D Arabinose; Fe3+; L-Lysine; Ornithine; Potassium; L-Proline; Benzoate; Calcium; Chorismate; Citrate; Magnesium; Mn2+; Co2+; Zinc; Succinate; CO2; Coenzyme A; Cu2+; O2; L-Glutamate; D-Serine; D-Fructose 6-phosphate; Fe2+; Sn-Glycero-3-phosphoethanolamine; Glycerophosphoglycerol; D-Galactose; Beta D-Galactose; Glycine betaine; Glycolate; Glycerol; Guanine; Hydrogen sulfide; L-Histidine; 4-Hydroxyphenylacetate; Hexanoate (n-C6:0); L-Isoleucine; L-Methionine; Undecaprenyl-diphospho-N-acetylmuramoyl-(N-acetylglucosamine)-L-ala-D-glu-meso-2,6-diaminopimeloyl-D-ala-D-ala; Nitrite; Nitrate; Orotate; (R)-Pantothenate; Sulfate; L-Tryptophan; L-Tyrosine; L-Valine; Shikimate; Sulfur; Thymine; Uracil.
Boundary reactions, cytosol, leaves the system: 2-Octaprenyl-6-hydroxyphenol; 4-Hydroxy-benzyl alcohol; 5'-deoxyribose; Heme O; Lipoate (protein bound).